Isopentenyl diphosphate biosynthesis via DXP pathway in Pasteurella dagmatis ATCC 43325

Class: Isoprenoid biosynthesis. Proteins placed by automatic annotation (unreviewed entries).

Sub-pathway: isopentenyl diphosphate from 1-deoxy-D-xylulose 5-phosphate
Step 1 of 6: 1-deoxy-D-xylulose-5-phosphate reductoisomerase (EC 1.1.1.267). Genes: dxr (HMPREF0621_0519, C9PNE5)
  2-C-methyl-D-erythritol 4-phosphate + NADP(+) = 1-deoxy-D-xylulose 5-phosphate + NADPH + H(+) [RHEA:13717]
Step 2 of 6: 2-C-methyl-D-erythritol 4-phosphate cytidylyltransferase (EC 2.7.7.60). Genes: ispD (HMPREF0621_0797, C9PP73)
  2-C-methyl-D-erythritol 4-phosphate + CTP + H(+) = 4-CDP-2-C-methyl-D-erythritol + diphosphate [RHEA:13429]
Step 3 of 6: 4-(cytidine 5'-diphospho)-2-C-methyl-D-erythritol kinase (EC 2.7.1.148). Genes: ispE (HMPREF0621_1221, C9PQM8)
  4-CDP-2-C-methyl-D-erythritol + ATP = 4-CDP-2-C-methyl-D-erythritol 2-phosphate + ADP + H(+) [RHEA:18437]
Step 4 of 6: 2-C-methyl-D-erythritol 2,4-cyclodiphosphate synthase (EC 4.6.1.12). Genes: ispF (HMPREF0621_0796, C9PP72)
  4-CDP-2-C-methyl-D-erythritol 2-phosphate = 2-C-methyl-D-erythritol 2,4-cyclic diphosphate + CMP [RHEA:23864]
Step 5 of 6: (E)-4-hydroxy-3-methylbut-2-enyl-diphosphate synthase (flavodoxin) (EC 1.17.7.3). Genes: ispG (HMPREF0621_0497, C9PNC3)
  (2E)-4-hydroxy-3-methylbut-2-enyl diphosphate + oxidized [flavodoxin] + H2O + 2 H(+) = 2-C-methyl-D-erythritol 2,4-cyclic diphosphate + reduced [flavodoxin] [RHEA:43604]
Step 6 of 6: 4-hydroxy-3-methylbut-2-enyl diphosphate reductase (EC 1.17.7.4). Genes: ispH (HMPREF0621_0561, C9PNI7)
  dimethylallyl diphosphate + 2 oxidized [2Fe-2S]-[ferredoxin] + H2O = (2E)-4-hydroxy-3-methylbut-2-enyl diphosphate + 2 reduced [2Fe-2S]-[ferredoxin] + 2 H(+) [RHEA:24825]
  isopentenyl diphosphate + 2 oxidized [2Fe-2S]-[ferredoxin] + H2O = (2E)-4-hydroxy-3-methylbut-2-enyl diphosphate + 2 reduced [2Fe-2S]-[ferredoxin] + 2 H(+) [RHEA:24488]
